Gut microbiome atlas model msp_0822: Glycerophospholipid metabolism
Organism: unclassified Oscillospiraceae (metagenomic species pangenome msp_0822)
12 reactions.
The model file names no subsystems; reactions are grouped by the subsystem or pathway that their identifiers have in BiGG, VMH, KEGG or MetaCyc, so a group may be only a fragment of its pathway.

1. sn-Glycero-3-phosphocholine glycerophosphohydrolase, EC 3.1.4.2, 3.1.4.46
   H2O + Glycerophosphocholine -> Glycerol-3-phosphate + Choline  (cytosol)

2. sn-Glycerol-3-phosphate:(acceptor) 2-oxidoreductase, EC 1.1.99.5
   FAD + Glycerol-3-phosphate <-> Glycerone-phosphate + FADH2  (cytosol)

3. sn-Glycerol-3-phosphate:NAD+ 2-oxidoreductase, EC 1.1.1.8, 1.1.1.94, 1.1.1.261
   NADH + H+ + Glycerone-phosphate -> NAD + Glycerol-3-phosphate  (cytosol)

4. CDPdiacylglycerol:sn-glycerol-3-phosphate 3-phosphatidyltransferase, EC 2.7.8.5
   Glycerol-3-phosphate + CDP-diacylglycerol -> CMP + Phosphatidylglycerophosphate  (cytosol)

5. sn-Glycerol-3-phosphate:NADP+ 2-oxidoreductase, EC 1.1.1.261, 1.1.1.94
   NADPH + H+ + Glycerone-phosphate -> NADP + Glycerol-3-phosphate  (cytosol)

6. sn-Glycero-3-phosphoethanolamine glycerophosphohydrolase, EC 3.1.4.2, 3.1.4.46
   H2O + Glycerophosphoethanolamine -> Glycerol-3-phosphate + Aminoethanol  (cytosol)

7. CTP:phosphatidate cytidyltransferase, EC 2.7.7.41
   CTP + 1,2-diacyl-sn-glycerol 3-phosphate <-> PPi + CDP-diacylglycerol  (cytosol)

8. rxn06233, EC 1.1.1.101
   NADPH + H+ + Acylglycerone phosphate -> NADP + 1-Acyl-sn-glycerol 3-phosphate  (cytosol)

9. cardiolipin synthase, EC 2.7.8.-
   2 Phosphatidylglycerol <-> Glycerol + Cardiolipin  (cytosol)

10. S-Adenosyl-L-methionine:phosphatidyl-N-methylethanolamine, EC 2.1.1.71
   S-Adenosyl-homocysteine + H+ + Lecithin -> S-Adenosyl-L-methionine + Phosphatidyl-N-dimethylethanolamine  (cytosol)

11. S-Adenosyl-L-methionine:phosphatidylethanolamine N-methyltransferase, EC 2.1.1.17
   S-Adenosyl-L-methionine + Phosphatidylethanolamine -> S-Adenosyl-homocysteine + H+ + Phosphatidyl-N-methylethanolamine  (cytosol)

12. S-Adenosyl-L-methionine:phosphatidyl-N-methylethanolamine, EC 2.1.1.71
   S-Adenosyl-L-methionine + Phosphatidyl-N-methylethanolamine <-> S-Adenosyl-homocysteine + Phosphatidyl-N-dimethylethanolamine  (cytosol)